Organism: Rattus norvegicus (translated from human by orthology)
Evidence: text mining, prediction, high-throughput screens or automatic expansion of pathway diagrams; not curated as such by hand

Text-mined or predicted regulation:
1. Cdk2 acts on [this gene product] [NetworKIN; PMID 17570479]
2. Csnk1e acts on [this gene product] [NetworKIN; PMID 17570479]
3. Rps6ka3 acts on [this gene product] [NetworKIN; PMID 17570479]
4. A0A0G2JSI8 regulates transcription of [this gene product] [HTRIdb, ReMap, DoRothEA confidence D; PMID 20610535]
5. Transcription factors without a cited paper, each regulates transcription of [this gene product]: A0A8I5ZMQ8, A6IHU9, Esr1, Foxp1, Hnf4a, Mitf, Prdm14, Runx1, Tfap2c, Tp53 [PAZAR, ReMap, DoRothEA confidence B]; A0A8I5ZW83, A0A8I6ADX8, A0A8I6GBK7, A6HB98, A6HTZ6, A6I0N3, A6JL60, A6JX14, A6JXS1, A6K4S7, A6K7B1, A6KC47, Arid2, Arnt, Ascl1, Atf2, Atf3, B0BMU5, Bhlhe40, Cebpb, Cebpd, Clock, Creb1, Cux1, Ebf1, Erg, Esrra, Etv4, Fli1, Gata1, Gata6, Hnf4g, Hoxb7, Hsf1, Jun, Jund, Kdm5b, Klf6, Max, Mbd1, Mbd3, Mnt, Myc, Myod1, Ncoa2, Ncoa3, Nfyb, Nme2, Nr2f1, Nr2f2, Nr2f6, Nr3c1, Nr5a2, Onecut1, Pax8, Pgr, Prox1, Rxra, Setdb1, Smad1, Smad3, Sox11, Sox13, Sp1, Tcf12, Tead4, Tfap2a, Tp63, Twist1, Usf2, Yy1, Zc3h8, Zeb1, Zfp1007l1, Zfp263, Zfp273l-ps1, Zkscan1, Znf143 [ReMap, DoRothEA confidence D]; Egr1, Epas1, Fos, Spi1 [PAZAR, DoRothEA confidence D]; Foxa1, Gata3 [ARACNe-GTEx, PAZAR, ReMap, DoRothEA confidence B]; Gata2, Relb [HOCOMOCO, ReMap, DoRothEA confidence C]; Grhl2 [ARACNe-GTEx, ReMap, DoRothEA confidence C]; Srebf2 [JASPAR, ReMap, DoRothEA confidence C]; Tal1 [HOCOMOCO, PAZAR, DoRothEA confidence C]

Target: Shank2
Identifier: Q9QX74
Protein name: SH3 and multiple ankyrin repeat domains protein 2